# Arginine and proline metabolism - Halanaerobium hydrogeniformans
KEGG pathway has00330
Organism: Halanaerobium hydrogeniformans (Prokaryotes > Bacteria > Clostridia > Halanaerobium)
Projected from a reference pathway through KEGG orthologs, so not all of it need apply to this organism.
Class: Metabolism > Amino acid metabolism

## Proline biosynthesis, glutamate => proline (module M00015, complete in this genome)
Step 1: L-Glutamate => L-Glutamyl 5-phosphate. ATP + L-Glutamate <=> ADP + L-Glutamyl 5-phosphate (R00239, EC 2.7.2.11). Catalysed by glutamate 5-kinase: Halsa_1860.
Step 2: L-Glutamyl 5-phosphate => L-Glutamate 5-semialdehyde. L-Glutamate 5-semialdehyde + Orthophosphate + NADP+ <=> L-Glutamyl 5-phosphate + NADPH + H+ (R03313, EC 1.2.1.41). Catalysed by glutamate-5-semialdehyde dehydrogenase: Halsa_1859.
Step 3: L-Glutamate 5-semialdehyde <=> (S)-1-Pyrroline-5-carboxylate. L-Glutamate 5-semialdehyde <=> (S)-1-Pyrroline-5-carboxylate + H2O (R03314). Non-enzymatic.
Step 4: (S)-1-Pyrroline-5-carboxylate <=> L-Proline. L-Proline + NADP+ <=> (S)-1-Pyrroline-5-carboxylate + NADPH + H+ (R01251, EC 1.5.1.2). Catalysed by pyrroline-5-carboxylate reductase: Halsa_1858.

## Further reactions
- (S)-1-Pyrroline-5-carboxylate <=> L-Proline. L-Proline + NAD+ <=> (S)-1-Pyrroline-5-carboxylate + NADH + H+ (R01248, EC 1.5.1.2). Catalysed by pyrroline-5-carboxylate reductase: Halsa_1858.
- 4-Guanidinobutanamide => 4-Guanidinobutanoate. 4-Guanidinobutanamide + H2O <=> 4-Guanidinobutanoate + Ammonia (R03180, EC 3.5.1.4). Catalysed by amidase: Halsa_2120.
- L-1-Pyrroline-3-hydroxy-5-carboxylate => Hydroxyproline. Hydroxyproline + NAD+ <=> L-1-Pyrroline-3-hydroxy-5-carboxylate + NADH + H+ (R03291, EC 1.5.1.2). Catalysed by pyrroline-5-carboxylate reductase: Halsa_1858.
- L-1-Pyrroline-3-hydroxy-5-carboxylate => Hydroxyproline. Hydroxyproline + NADP+ <=> L-1-Pyrroline-3-hydroxy-5-carboxylate + NADPH + H+ (R03293, EC 1.5.1.2). Catalysed by pyrroline-5-carboxylate reductase: Halsa_1858.
- L-erythro-4-Hydroxyglutamate => (4R)-4-Hydroxy-2-oxoglutarate. L-erythro-4-Hydroxyglutamate + 2-Oxoglutarate <=> (4R)-4-Hydroxy-2-oxoglutarate + L-Glutamate (R05052, EC 2.6.1.1). Catalysed by aspartate aminotransferase: Halsa_1396.

## Modules complete in this genome
- Proline biosynthesis, glutamate => proline (M00015)
